Organism: Vigna radiata
Source: PlantRegMap
Method: promoter scan with the factor's binding motif, no further support

Genes with the motif in their promoter (435):
Vradi04g06060, Vradi06g09070, Vradi05g00350, Vradi02g05550, Vradi10g01670, Vradi11g09470, Vradi08g00100, Vradi06g15130, Vradi10g10660, Vradi01g06420, Vradi0253s00100, Vradi09g06610, Vradi07g15570, Vradi06g04510, Vradi11g07960, Vradi08g05230, Vradi0251s00020, Vradi03g08390, Vradi04g04500, Vradi0283s00040, Vradi05g10400, Vradi11g13130, Vradi07g11430, Vradi0194s00080, Vradi07g15980,
Vradi08g01040, Vradi0161s00510, Vradi09g06660, Vradi08g16440, Vradi0365s00010, Vradi01g11000, Vradi01g03540, Vradi11g07510, Vradi10g01210, Vradi07g03460, Vradi1079s00010, Vradi07g19930, Vradi02g06540, Vradi08g05820, Vradi11g13420, Vradi01g10230, Vradi0315s00080, Vradi06g01380, Vradi0223s00070, Vradi01g03930, Vradi11g08530, Vradi07g20170, Vradi07g11270, Vradi03g05430, Vradi04g04890,
Vradi02g08230, Vradi08g05780, Vradi0327s00040, Vradi02g04040, Vradi09g04760, Vradi0165s00060, Vradi07g10600, Vradi0207s00070, Vradi07g11290, Vradi05g05270, Vradi08g07030, Vradi10g11440, Vradi11g03260, Vradi07g08370, Vradi11g05150, Vradi0171s00120, Vradi05g01490, Vradi04g04300, Vradi07g06160, Vradi05g12080, Vradi0327s00050, Vradi0122s00290, Vradi05g23240, Vradi06g08140, Vradi0043s00010,
Vradi01g02370, Vradi02g12450, Vradi07g02050, Vradi11g02020, Vradi10g12850, Vradi06g15220, Vradi10g06590, Vradi10g05840, Vradi01g12520, Vradi08g19130, Vradi11g01170, Vradi0298s00040, Vradi05g00890, Vradi01g10290, Vradi08g03980, Vradi01g12850, Vradi04g09520, Vradi0083s00740, Vradi10g07870, Vradi08g16240, Vradi01g01750, Vradi0083s00570, Vradi07g26860, Vradi07g00150, Vradi03g08810,
Vradi0043s00260, Vradi06g11860, Vradi10g02700, Vradi11g03390, Vradi0190s00350, Vradi0007s01490, Vradi08g17090, Vradi01g10080, Vradi02g08170, Vradi11g11020, Vradi10g05560, Vradi0252s00060, Vradi08g03250, Vradi04g00410, Vradi07g00120, Vradi0073s00180, Vradi11g07580, Vradi09g01500, Vradi05g16760, Vradi07g06170, Vradi02g11520, Vradi1495s00010, Vradi0264s00040, Vradi03g09220, Vradi0364s00010,
Vradi01g07580, Vradi06g00560, Vradi08g09730, Vradi07g04690, Vradi02g04870, Vradi08g22330, Vradi07g13030, Vradi08g20330, Vradi08g13170, Vradi07g17870, Vradi08g18010, Vradi0070s00490, Vradi09g01900, Vradi10g09890, Vradi07g31440, Vradi10g01970, Vradi06g10200, Vradi07g01100, Vradi11g01880, Vradi03g03400, Vradi07g08080, Vradi0373s00040, Vradi07g00360, Vradi0227s00010, Vradi07g24540,
Vradi08g07400, Vradi07g07020, Vradi0320s00070, Vradi05g21700, Vradi09g09350, Vradi04g01700, Vradi08g09970, Vradi04g03340, Vradi08g01340, Vradi02g10880, Vradi08g10040, Vradi01g12270, Vradi03g00600, Vradi02g14430, Vradi08g01030, Vradi0421s00130, Vradi07g21520, Vradi01g11280, Vradi0086s00150, Vradi06g12110, Vradi0153s00050, Vradi08g08190, Vradi09g05080, Vradi0235s00020, Vradi05g07280,
Vradi05g00870, Vradi04g02680, Vradi08g09540, Vradi05g00510, Vradi10g07890, Vradi10g01780, Vradi07g20660, Vradi02g01910, Vradi07g06530, Vradi05g07750, Vradi07g04410, Vradi08g19390, Vradi0160s00140, Vradi08g20960, Vradi02g00580, Vradi07g21500, Vradi05g09880, Vradi01g02830, Vradi05g17920, Vradi09g09210, Vradi04g03880, Vradi04g06130, Vradi10g04760, Vradi07g04430, Vradi07g07870,
Vradi08g10980, Vradi02g00090, Vradi05g11140, Vradi10g07030, Vradi0377s00020, Vradi02g04450, Vradi02g13750, Vradi03g08870, Vradi07g05190, Vradi05g06830, Vradi0434s00020, Vradi05g03600, Vradi04g03590, Vradi07g20160, Vradi08g13150, Vradi07g24020, Vradi07g09800, Vradi04g02570, Vradi08g15800, Vradi01g05750, Vradi07g18950, Vradi0431s00020, Vradi02g09500, Vradi08g21560, Vradi08g10590,
Vradi01g08990, Vradi01g07890, Vradi0043s00760, Vradi03g08280, Vradi08g09350, Vradi02g13300, Vradi04g02250, Vradi05g14440, Vradi04g04590, Vradi11g04790, Vradi05g22720, Vradi10g00240, Vradi09g03470, Vradi03g02700, Vradi07g02980, Vradi06g15560, Vradi0361s00090, Vradi0111s00310, Vradi08g00990, Vradi02g06710, Vradi02g08560, Vradi08g10880, Vradi08g06810, Vradi08g17830, Vradi0149s00230,
Vradi08g09040, Vradi02g02190, Vradi08g17130, Vradi07g12360, Vradi01g09900, Vradi09g03820, Vradi02g09790, Vradi0201s00090, Vradi0235s00060, Vradi04g10510, Vradi08g00170, Vradi08g12890, Vradi07g19400, Vradi08g18430, Vradi06g15310, Vradi07g28450, Vradi09g03360, Vradi06g15450, Vradi06g06860, Vradi01g07700, Vradi0137s00230, Vradi0043s00200, Vradi03g10190, Vradi11g01220, Vradi0261s00060,
Vradi03g03880, Vradi01g03680, Vradi07g19220, Vradi05g10680, Vradi04g09610, Vradi08g07880, Vradi10g11910, Vradi03g02850, AUX22D, Vradi05g04020, Vradi06g14650, Vradi05g00340, Vradi10g07230, Vradi04g06940, Vradi06g14030, Vradi08g08680, Vradi08g16160, Vradi01g01500, Vradi05g19960, Vradi07g21120, Vradi0393s00070, Vradi03g07180, Vradi01g09410, Vradi04g03180, Vradi03g03810,
Vradi0238s00010, Vradi0179s00420, Vradi01g09100, Vradi08g00910, Vradi09g03950, Vradi05g03210, Vradi05g13230, Vradi02g00880, Vradi0100s00300, Vradi07g06470, Vradi02g06740, Vradi11g12530, Vradi08g05680, Vradi05g03510, Vradi04g05450, Vradi01g11120, Vradi0051s00100, Vradi04g09860, Vradi07g16250, Vradi0149s00120, Vradi0187s00060, Vradi0335s00020, Vradi0083s01050, Vradi0108s00180, Vradi09g04450,
Vradi0198s00110, Vradi02g02800, Vradi02g09090, Vradi09g01830, Vradi06g01140, Vradi01g08740, Vradi0007s02400, Vradi01g12570, Vradi08g19920, Vradi04g00680, Vradi0350s00030, Vradi06g06830, Vradi10g11650, Vradi07g04330, Vradi09g04400, Vradi04g03490, Vradi08g20160, Vradi05g15340, Vradi08g13910, Vradi07g21420, Vradi02g10760, Vradi08g03750, Vradi09g07690, Vradi02g00590, Vradi0468s00010,
Vradi06g04110, Vradi01g08330, Vradi06g15270, Vradi09g09320, Vradi11g06780, Vradi07g03170, Vradi02g04910, Vradi06g15780, Vradi07g28540, Vradi0161s00340, Vradi07g30080, Vradi03g02890, Vradi10g02140, Vradi0161s00010, Vradi04g07510, Vradi01g01150, Vradi07g01130, Vradi07g08740, Vradi05g13080, Vradi06g10640, Vradi04g07300, Vradi01g06970, Vradi0161s00280, Vradi08g01440, Vradi10g00670,
Vradi0304s00090, Vradi07g22530, Vradi09g00520, Vradi06g00740, Vradi11g11830, Vradi08g03760, Vradi0436s00010, Vradi04g10840, Vradi05g23450, Vradi0007s00840, Vradi08g00950, Vradi01g06960, Vradi08g05420, Vradi08g15330, Vradi07g00380, Vradi01g05770, Vradi05g11630, Vradi10g01430, Vradi07g18720, Vradi07g23740, Vradi10g00980, Vradi08g03710, Vradi05g04150, Vradi0007s01170, Vradi10g00650,
Vradi05g01030, Vradi04g05110, Vradi10g07980, Vradi01g09600, Vradi0387s00100, Vradi0122s00320, Vradi0043s00390, Vradi03g07120, Vradi0187s00110, Vradi06g05600, Vradi06g14790, Vradi08g19120, Vradi07g09880, Vradi11g11910, Vradi05g17200, Vradi03g07280, Vradi0100s00390, Vradi09g04810, Vradi02g03740, Vradi0051s00540, Vradi04g10930, Vradi07g26300, Vradi0043s00530, Vradi07g20840, Vradi06g05230,
Vradi0456s00020, Vradi10g11220, Vradi0428s00030, Vradi01g09520, Vradi07g16700, Vradi08g11190, Vradi08g22350, Vradi02g04690, Vradi08g15290, Vradi0498s00010

Regulon: Vradi05g00550 targets
